L-leucine biosynthesis in Algoriphagus hitonicola

Class: Amino-acid biosynthesis. Proteins placed by automatic annotation (unreviewed entries).

Sub-pathway: L-leucine from 3-methyl-2-oxobutanoate
Step 1 of 4: 2-isopropylmalate synthase (EC 2.3.3.13). Genes: leuA (SAMN04487988_109149, A0A1I2VJE2)
  3-methyl-2-oxobutanoate + acetyl-CoA + H2O = (2S)-2-isopropylmalate + CoA + H(+) [RHEA:21524]
Step 2 of 4: 3-isopropylmalate dehydratase (EC 4.2.1.33). Genes: leuD (SAMN04487988_109147, A0A1I2VD55), leuC (SAMN04487988_109148, A0A1I2VE04)
  (2R,3S)-3-isopropylmalate = (2S)-2-isopropylmalate [RHEA:32287]
Step 3 of 4: 3-isopropylmalate dehydrogenase (EC 1.1.1.85). Genes: leuB (SAMN04487988_109145, A0A1I2VDF6)
  (2R,3S)-3-isopropylmalate + NAD(+) = 4-methyl-2-oxopentanoate + CO2 + NADH [RHEA:32271]
Step 4 of 4: branched-chain-amino-acid transaminase (EC 2.6.1.42). Genes: SAMN04487988_106108 (A0A1I2TMD2)
  L-isoleucine + 2-oxoglutarate = (S)-3-methyl-2-oxopentanoate + L-glutamate [RHEA:24801]
  L-valine + 2-oxoglutarate = 3-methyl-2-oxobutanoate + L-glutamate [RHEA:24813]
  L-leucine + 2-oxoglutarate = 4-methyl-2-oxopentanoate + L-glutamate [RHEA:18321]
